MapMan bin: Amino acid metabolism > biosynthesis > pyruvate family > pyruvate-derived amino acids > leucine > 3-isopropylmalate dehydrogenase
Species: Phyllostachys edulis
Database: MapMan bin assignment (PLAZA 5.0)
Identifier: 4.1.3.2.5.3
Parent bin: Amino acid metabolism > biosynthesis > pyruvate family > pyruvate-derived amino acids > leucine

Genes assigned to this bin (3):
- PH02Gene23652
- PH02Gene28236
- PH02Gene00260
